Fatty acid biosynthesis in Flavobacterium stagni

Class: Lipid metabolism. Proteins placed by automatic annotation (unreviewed entries).

Member: enoyl-[acyl-carrier-protein] reductase (NADH) (EC 1.3.1.9); trans-2-enoyl-CoA reductase (NAD(+)) (EC 1.3.1.44). Genes: fabV (EQG61_12955, A0A4Q1K456)
  a 2,3-saturated acyl-[ACP] + NAD(+) = a (2E)-enoyl-[ACP] + NADH + H(+) [RHEA:10240]
  a 2,3-saturated acyl-CoA + NAD(+) = a (2E)-enoyl-CoA + NADH + H(+) [RHEA:18177]
Member: beta-ketoacyl-[acyl-carrier-protein] synthase III (EC 2.3.1.180). Genes: fabH (EQG61_08255, A0A4Q1K9C6), fabH (EQG61_01650, A0A4Q1KEM4)
  malonyl-[ACP] + acetyl-CoA + H(+) = 3-oxobutanoyl-[ACP] + CO2 + CoA [RHEA:12080]
Member: 3-oxoacyl-[acyl-carrier-protein] reductase (EC 1.1.1.100). Genes: fabG (EQG61_06865, A0A4Q1K9S3)
  a (3R)-hydroxyacyl-[ACP] + NADP(+) = a 3-oxoacyl-[ACP] + NADPH + H(+) [RHEA:17397]
Member: beta-ketoacyl-[acyl-carrier-protein] synthase I (EC 2.3.1.41); beta-ketoacyl-[acyl-carrier-protein] synthase II (EC 2.3.1.179). Genes: fabF (EQG61_01880, A0A4Q1KC52)
  a fatty acyl-[ACP] + malonyl-[ACP] + H(+) = a 3-oxoacyl-[ACP] + holo-[ACP] + CO2 [RHEA:22836]
  (9Z)-hexadecenoyl-[ACP] + malonyl-[ACP] + H(+) = 3-oxo-(11Z)-octadecenoyl-[ACP] + holo-[ACP] + CO2 [RHEA:55040]
Other members. Genes: accB (EQG61_01645, A0A4Q1KBD1), acpP (EQG61_01875, A0A4V1N2Z4)
